Pathway: Base excision repair - Metamycoplasma hyosynoviae
KEGG pathway mhyv03410
Organism: Metamycoplasma hyosynoviae (Prokaryotes > Bacteria > Mycoplasmatota > Metamycoplasma)
Projected from a reference pathway through KEGG orthologs, so not all of it need apply to this organism.
Class: Genetic Information Processing > Replication and repair

Base excision repair (BER) is the predominant DNA damage repair pathway for the processing of small base lesions, derived from oxidation and alkylation damages. BER is normally defined as DNA repair initiated by lesion-specific DNA glycosylases and completed by either of the two sub-pathways: short-patch BER where only one nucleotide is replaced and long-patch BER where 2-13 nucleotides are replaced. Each sub-pathway of BER relies on the formation of protein complexes that assemble at the site of the DNA lesion and facilitate repair in a coordinated fashion. This process of complex formation appears to provide an increase in specificity and efficiency to the BER pathway, thereby facilitating the maintenance of genome integrity by preventing the accumulation of highly toxic repair intermediates.

## Genes
MHSN_02090: endonuclease IV [K01151; EC 3.1.21.2]
MHSN_02570: DNA-3-methyladenine glycosylase [K01246; EC 3.2.2.20]
MHSN_00125: DNA ligase [K01972; EC 6.5.1.2]
MHSN_00565: uracil-DNA glycosylase [K03648; EC 3.2.2.27]
MHSN_00860: hypothetical protein [K10563; EC 3.2.2.23, 4.2.99.18]
